A KEGG organism pathway
Organism: Pistacia vera (pistachio) (Eukaryotes > Plants > Eudicots > Sumac family)
Genes are placed on KEGG's reference pathway by orthology. The organism may not use every step.

Reactions:
* L-Cysteate => Taurine. L-Cysteate <=> Taurine + CO2 (R01682, EC 4.1.1.15). Catalysed by glutamate decarboxylase: 116113526, 116122154, 116131519, 116142191.
* Taurine => 5-L-Glutamyl-taurine. (5-L-Glutamyl)-peptide + Taurine <=> Peptide + 5-L-Glutamyl-taurine (R01687, EC 2.3.2.2). Catalysed by gamma-glutamyltranspeptidase / glutathione hydrolase / leukotriene-C4 hydrolase: 116121265, 116126040.
* 3-Sulfino-L-alanine => Hypotaurine. 3-Sulfino-L-alanine <=> Hypotaurine + CO2 (R02466, EC 4.1.1.15). Catalysed by glutamate decarboxylase: 116113526, 116122154, 116131519, 116142191.
* Hypotaurine => Taurine. Hypotaurine + NADPH + H+ + Oxygen <=> Taurine + NADP+ + H2O (R12959, EC 1.8.1.-). Catalysed by dimethylaniline monooxygenase (N-oxide forming) / hypotaurine monooxygenase: 116108312, 116110152, 116112665, 116127927, 116127960, 116131073, 116138555, 116145736, 116145827.

Compounds on the reference map, across all species:
Pyruvate; Acetyl-CoA; L-Glutamate; 2-Oxoglutarate; Acetate; L-Alanine; Acetaldehyde; Sulfite; L-Cysteine; Acetyl phosphate; Taurine; L-Cysteate; Hypotaurine; Sulfoacetaldehyde; 3-Sulfino-L-alanine; Cysteamine; Taurocyamine; N-Phosphotaurocyamine; Taurocholate; 2-Hydroxyethanesulfonate; 5-L-Glutamyl-taurine; Aminoacetaldehyde; Sulfoacetate; Sulfoacetyl-CoA

The pathway described above: Taurine and hypotaurine metabolism - Pistacia vera (pistachio)
KEGG pathway pvy00430
Class: Metabolism > Metabolism of other amino acids

Related pathways:
* Cysteine and methionine metabolism; Cyanoamino acid metabolism; Glutathione metabolism; Pyruvate metabolism; Sulfur metabolism
